Cholesterol metabolism in Alkaliphilus transvaalensis ATCC 700919
Subsystem of AGORA2 Alkaliphilus transvaalensis ATCC 700919, a genome-scale metabolic model of Alkaliphilus transvaalensis ATCC 700919, version 2.01. It holds 4 reactions and 4 genes.

reaction | equation | compartment | EC | gene rule | PMID
DMATT: Dimethylallyltranstransferase | Dimethylallyl diphosphate + Isopentenyl diphosphate → Geranyl diphosphate + Diphosphate | cytosol | 2.5.1.1 | unknown genes and T335_RS0100995 and unknown gene | -
GRTT: Geranyltranstransferase | Geranyl diphosphate + Isopentenyl diphosphate → Farnesyl diphosphate + Diphosphate | cytosol | 2.5.1.10 | unknown genes and T335_RS0100995 and unknown gene | -
FRTT: Farnesyltranstransferase | Farnesyl diphosphate + Isopentenyl diphosphate → 2-trans,6-trans,10-trans-geranylgeranyl diphosphate(3-) + Diphosphate | cytosol | 2.5.1.29 | T335_RS0101350 | -
FT: Farnesyltranstransferase (Trans, Trans, Cis-Geranylgeranyl Diphosphate-Generating) | Farnesyl diphosphate + Isopentenyl diphosphate → Diphosphate + trans,trans,cis-Geranylgeranyl diphosphate | cytosol | 2.5.1.- | T335_RS0107680 or T335_RS0101890 | -

Genes: T335_RS0100995, T335_RS0101350, T335_RS0107680, T335_RS0101890